Organism: Sporofaciens musculi. Proteins placed by automatic annotation (unreviewed entries).

Member: dTDP-4-dehydrorhamnose 3,5-epimerase (EC 5.1.3.13). Genes: rfbC (GN277_04630, A0A7X3ME09), rfbC (GN277_16385, A0A7X3SJX1)
  dTDP-4-dehydro-6-deoxy-alpha-D-glucose = dTDP-4-dehydro-beta-L-rhamnose [RHEA:16969]
Other members. Genes: GN277_22325 (A0A7X3MKA1), rfbD (GN277_16390, A0A7X3SJT9)

Pathway: dTDP-L-rhamnose biosynthesis (carbohydrate biosynthesis) in Sporofaciens musculi.
